ammonia assimilation cycle II

Organism: Zea mays B97
Source: MaizeGDB_E2P2_B97 E2P2 pathway table (computationally predicted pathway/genome database)

Steps:
1. ammonium + L-glutamate + ATP => H+ + L-glutamine + ADP + phosphate (EC 6.3.1.2; GLUTAMINESYN-RXN)
   enzyme: glutamine synthetase, encoded by Zm00018ab009410, Zm00018ab049330, Zm00018ab057240, Zm00018ab197640, Zm00018ab263830, Zm00018ab418540, Zm00018ab454060
2. 2-oxoglutarate + L-glutamine + 2 reduced ferredoxin [iron-sulfur] cluster + 2 H+ => 2 L-glutamate + 2 oxidized ferredoxin [iron-sulfur] cluster (EC 1.4.7.1; GLUTAMATE-SYNTHASE-FERREDOXIN-RXN)
   enzyme: glutamate synthase (ferredoxin), encoded by Zm00018ab345640

Genes (8): Zm00018ab009410, Zm00018ab049330, Zm00018ab057240, Zm00018ab197640, Zm00018ab263830, Zm00018ab418540, Zm00018ab454060, Zm00018ab345640

Identifier: PWY-6964
Synonyms: GS/GOGAT pathway
Pathway class: Ammonia Assimilation
Evidence in the reference record: computational

Summary (from the reference record of this pathway):
The primary nitrogen assimilation routes in photosynthetic eukaryotes and prokaryotes are nitrogen fixation, nitrate assimilation, and ammonia assimilation. Ammonia is liberated by photorespiration, protein and amino acid metabolism, and the breakdown of nitrogen transport compounds. The rate of ammonia generation during photorespiration is about 10 times the rate of nitrate assimilation. The ammonia released from photorespiration is immediately re-assimilated via the ammonia assimilation cycle. The net result of this cycle is the conversion of one molecule of ammonia to one molecule of glutamate at the expense of one ATP molecule. The pathway includes two steps catalyzed by glutamine synthetase (GS) and glutamate synthase (also known as glutamine oxoglutarate aminotansferase or GOGAT), and thus is often referred to as the GS/GOGAT pathway. Two types of GOGAT are known in photosynthetic organisms - NADH-dependent, and ferredoxin-dependent. NADH-GOGAT is found in the nucleus of vascular plants, fungi, and diatoms (see ammonia assimilation cycle I). The ferredoxin-dependent enzyme is only found in Cyanobacteria and photosynthetic eukaryotes (this pathway). An NADPH-dependent version of GOGAT is found in non-photosynthetic bacteria and archaea (see ammonia assimilation cycle III).
